# Photosynthesis > photophosphorylation > cytochrome b6/f complex > assembly > CCS cytochrome f/c6 maturation system (system II) > assembly factor (CcsA)

Organism: Micromonas commoda
Source: MapMan bin assignment (PLAZA 5.0)

Genes assigned to this bin (1):
- MCO12G235

Identifier: 1.1.2.9.2.1
Parent bin: Photosynthesis > photophosphorylation > cytochrome b6/f complex > assembly > CCS cytochrome f/c6 maturation system (system II)
